A KEGG organism pathway
Organism: Flavobacterium nackdongense (Prokaryotes > Bacteria > Bacteroidota > Flavobacterium)
Projected from a reference pathway through KEGG orthologs, so not all of it need apply to this organism.

[Reaction sequence 1]
1) D-Glucose 1-phosphate => dTDP-glucose. dTTP + D-Glucose 1-phosphate <=> Diphosphate + dTDP-glucose (R02328, EC 2.7.7.24). Catalysed by glucose-1-phosphate thymidylyltransferase: E1750_11150, rfbA (E1750_13835).
2) dTDP-glucose => dTDP-4-oxo-6-deoxy-D-glucose. dTDP-glucose <=> dTDP-4-oxo-6-deoxy-D-glucose + H2O (R06513, EC 4.2.1.46). Catalysed by dTDP-glucose 4,6-dehydratase: E1750_10930, rfbB (E1750_13730).
3) dTDP-4-oxo-6-deoxy-D-glucose <=> dTDP-4-dehydro-beta-L-rhamnose (R06514, EC 5.1.3.13). Catalysed by dTDP-4-dehydrorhamnose 3,5-epimerase: rfbC (E1750_13825).
4) dTDP-4-dehydro-beta-L-rhamnose => dTDP-L-rhamnose. dTDP-L-rhamnose + NADP+ <=> dTDP-4-dehydro-beta-L-rhamnose + NADPH + H+ (R02777, EC 1.1.1.133). Catalysed by dTDP-4-dehydrorhamnose reductase: rfbD (E1750_13830).

[Reaction sequence 2 (genes listed for only part of it)]
1) dTDP-4-oxo-6-deoxy-D-glucose => dTDP-3,4-dioxo-2,6-dideoxy-D-glucose. dTDP-4-oxo-6-deoxy-D-glucose <=> dTDP-3,4-dioxo-2,6-dideoxy-D-glucose + H2O (R05518, EC 4.2.1.159). Catalysed by dTDP-4-dehydro-6-deoxy-alpha-D-glucopyranose 2,3-dehydratase: E1750_13615.
2) dTDP-3,4-dioxo-2,6-dideoxy-D-glucose => dTDP-4-oxo-2,6-dideoxy-D-glucose. dTDP-3,4-dioxo-2,6-dideoxy-D-glucose + NADPH + H+ <=> dTDP-4-oxo-2,6-dideoxy-D-glucose + NADP+ (R05526, EC 1.1.1.384). Catalysed by dTDP-3,4-didehydro-2,6-dideoxy-alpha-D-glucose 3-reductase: E1750_13620.
3) dTDP-4-oxo-2,6-dideoxy-D-glucose => dTDP-4-oxo-2,6-dideoxy-L-mannose. Reaction R08597. No gene is listed for this step.
4) dTDP-4-oxo-2,6-dideoxy-L-mannose => dTDP-L-olivose. Reaction R06434. No gene is listed for this step.

The pathway described above: Polyketide sugar unit biosynthesis - Flavobacterium nackdongense
KEGG pathway fnk00523
Class: Metabolism > Metabolism of terpenoids and polyketides

[Modules complete in this genome]
- dTDP-L-Rha biosynthesis, Glc-1P => dTDP-L-Rha (M00793)
